15q11.2 copy number variation syndrome
Canis familiaris pathway, WikiPathways WP4940
This pathway was inferred from Homo sapiens pathway WP4940.gpml (WP4940_r140408) with a 90.0% conversion rate.
Classified as: disease pathway; fragile X syndrome; chromosomal deletion syndrome; genetic disease; chromosome 15q11.2 deletion syndrome

This pathway shows the genes known in the 15q11.2 region which can cause a copy number variation syndrome (CNV) if deleted or duplicated (or triplicated). These rare genetic syndromes are called 15q11.2 deletion or duplication syndrome, also known as Burnside-Butler syndrome (BBS). This region is relatively small compared to other CNVs but it contains with NIPA1 and NIPA2 two important magnesium transporters which are active in the central nervous system. CYFIP1 is an important interactor with FMR1, which is the causative gene for fragile X syndrome. The breakpoints (chr15:22,805,313-23,094,530 GRCh37/hg19) are defined as given in Kendall et al. 2017: https://doi.org/10.1016/j.biopsych.2016.08.014.

Steps of the pathway (the order is not curated; it follows the arrows of the diagram):
1. NIPA1 binds Mg²⁺ (PMID 17166836)
2. NIPA2 binds Mg²⁺ (PMID 18667602)
3. CYFIP1 binds FMR1 (PMID 11438699)
4. FMR1 leads to [Fragile X syndrome]
5. TUBGCP5 binds Gamma tubulin complex:TUBGCP6:TUBGCP4:TUBGCP2 (LOC119877704):TUBGCP3:TUBGCP5 complex (PMID 26316498)
6. Chromosome 15:22,805,313 leads to Chromosome 15:23,094,530
7. Chromosome 15:22,805,313 leads to Chromosome 15:22,805,313

Also drawn, without a connecting line: ELMO2P1

Gene products (9): TUBGCP5, NIPA2, TUBGCP6, TUBGCP4, LOC119877704, NIPA1, CYFIP1, TUBGCP3, FMR1

Small molecules: Mg²⁺ (CHEBI:18420)

Linked pathways: Fragile X syndrome
Diagram labels: RNA gene; Pseudogene; Transport of Mg
References:
- Oakley BR et al. (2015) γ-Tubulin complexes in microtubule nucleation and beyond. Mol Biol Cell. PMID 26316498
- Goytain A et al. (2008) Functional characterization of NIPA2, a selective Mg2+ transporter. Am J Physiol Cell Physiol. PMID 18667602
- Goytain A et al. (2007) NIPA1(SPG6), the basis for autosomal dominant form of hereditary spastic paraplegia, encodes a functional Mg2+ transporter. J Biol Chem. PMID 17166836
- Schenck A et al. (2001) A highly conserved protein family interacting with the fragile X mental retardation protein (FMRP) and displaying selective interactions with FMRP-related proteins FXR1P and FXR2P. Proc Natl Acad Sci U S A. PMID 11438699